MapMan bin: RNA biosynthesis > RNA polymerase II-dependent transcription > transcription elongation > PAF1C transcription initiation and elongation complex > component ELF7/PAF1
Species: Salvia bowleyana
Database: MapMan bin assignment (PLAZA 5.0)
Identifier: 15.3.5.1.1
Parent bin: RNA biosynthesis > RNA polymerase II-dependent transcription > transcription elongation > PAF1C transcription initiation and elongation complex

Genes assigned to this bin (1):
- SalBow7G4596
